Propanoate degradation in Streptomyces auratus AGR0001

Class: Organic acid metabolism. Proteins placed by automatic annotation (unreviewed entries).

Member: aconitate hydratase (EC 4.2.1.3). Genes: acnA (SU9_027145, A0A8B1PCQ7)
  citrate = D-threo-isocitrate [RHEA:10336]
Member: 3-isopropylmalate dehydratase (EC 4.2.1.33). Genes: leuC (SU9_025045, J2K631)
  (2R,3S)-3-isopropylmalate = (2S)-2-isopropylmalate [RHEA:32287]
